Organism: Homo sapiens
Evidence: text mining, prediction, high-throughput screens or automatic expansion of pathway diagrams; not curated as such by hand

Text-mined or predicted regulation:
1. Transcription factors without a cited paper, each regulates transcription of [this gene product]: ASCL1, CTCFL, EOMES, ESRRA, KDM5B, KLF9, MAX, PDX1, RELB, REST, SMAD4, TCF7L2, ZKSCAN1, ZNF24, ZNF750, ZNF92 [ReMap, DoRothEA confidence D]; CEBPA, CTCF, EGR1, ESR1, FOS, FOXA1, GATA2, GATA3, MITF, PRDM14, SOX2 [PAZAR, DoRothEA confidence D]; CLOCK [HOCOMOCO, ReMap, DoRothEA confidence C]; TFAP2C, ZNF263 [PAZAR, ReMap, DoRothEA confidence B]

Intercellular roles and location: adhesion, cell adhesion, cell surface, plasma membrane, plasma membrane transmembrane, transmembrane, transmembrane predicted

Target: CDH22
Identifier: Q9UJ99
Protein name: Cadherin-22